L-isoleucine biosynthesis in Brachybacterium nesterenkovii

Class: Amino-acid biosynthesis. Proteins placed by automatic annotation (unreviewed entries).

Sub-pathway: 2-oxobutanoate from L-threonine
Step 1 of 1: threonine ammonia-lyase (EC 4.3.1.19). Genes: ilvA (FM110_00945, A0A1X6WSW3)
  L-threonine = 2-oxobutanoate + NH4(+) [RHEA:22108]

Sub-pathway: 2-oxobutanoate from pyruvate
Step 1 of 3: (R)-citramalate synthase (EC 2.3.3.21). Genes: FM110_08540 (A0A1X6X1W7)
  pyruvate + acetyl-CoA + H2O = (3R)-citramalate + CoA + H(+) [RHEA:19045]

Sub-pathway: L-isoleucine from 2-oxobutanoate
Step 1 of 4: acetolactate synthase (EC 2.2.1.6). Genes: FM110_08565 (A0A1X6X222), FM110_08570 (A0A1X6X3V7)
  2 pyruvate + H(+) = (2S)-2-acetolactate + CO2 [RHEA:25249]
Step 2 of 4: ketol-acid reductoisomerase (NADP(+)) (EC 1.1.1.86); ketol-acid reductoisomerase [NAD(P)(+)] (EC 1.1.1.383). Genes: ilvC (FM110_08560, A0A1X6X1P8)
  (2R)-2,3-dihydroxy-3-methylbutanoate + NADP(+) = (2S)-2-acetolactate + NADPH + H(+) [RHEA:22068]
  (2R,3R)-2,3-dihydroxy-3-methylpentanoate + NADP(+) = (S)-2-ethyl-2-hydroxy-3-oxobutanoate + NADPH + H(+) [RHEA:13493]
Step 3 of 4: dihydroxy-acid dehydratase (EC 4.2.1.9). Genes: ilvD (FM110_08595, A0A1X6X200)
  (2R)-2,3-dihydroxy-3-methylbutanoate = 3-methyl-2-oxobutanoate + H2O [RHEA:24809]
  (2R,3R)-2,3-dihydroxy-3-methylpentanoate = (S)-3-methyl-2-oxopentanoate + H2O [RHEA:27694]
Step 4 of 4: branched-chain-amino-acid transaminase (EC 2.6.1.42). Genes: FM110_08545 (A0A1X6X232)
  L-isoleucine + 2-oxoglutarate = (S)-3-methyl-2-oxopentanoate + L-glutamate [RHEA:24801]
  L-valine + 2-oxoglutarate = 3-methyl-2-oxobutanoate + L-glutamate [RHEA:24813]
  L-leucine + 2-oxoglutarate = 4-methyl-2-oxopentanoate + L-glutamate [RHEA:18321]
